D-glycero-D-manno-heptose 7-phosphate biosynthesis in Ferrimonas sediminicola

Class: Carbohydrate biosynthesis. Proteins placed by automatic annotation (unreviewed entries).

Sub-pathway: D-glycero-alpha-D-manno-heptose 7-phosphate and D-glycero-beta-D-manno-heptose 7-phosphate from sedoheptulose 7-phosphate
Step 1 of 1: D-sedoheptulose-7-phosphate isomerase (EC 5.3.1.28). Genes: lpcA (FCL40_15340, A0A4U1BAY8), gmhA (FCL40_13980, A0A4U1BB97)
  2 D-sedoheptulose 7-phosphate = D-glycero-alpha-D-manno-heptose 7-phosphate + D-glycero-beta-D-manno-heptose 7-phosphate [RHEA:27489]
